Suppression of HMGB1-mediated inflammation by THBD
Canis familiaris pathway, WikiPathways WP4479
This pathway was inferred from Homo sapiens pathway WP4479.gpml (WP4479_r129206) with a 100.0% conversion rate.
Classified as: signaling pathway

THBD inhibition of HMGB1 mediated pro-inflammatory pathway via proteolytic cleavage of HMGB1.

Steps of the pathway (the order is not curated; it follows the arrows of the diagram):
1. HMGB1 -> AGER
2. AGER -> CHUK:IKBKB:IKBKG complex
3. CHUK:IKBKB:IKBKG complex -> NFKBIA:RELA:NFKB1 complex
4. NFKBIA:RELA:NFKB1 complex -> NFKB1 [nucleus]
5. NFKBIA:RELA:NFKB1 complex -> NFKBIA
6. DNA [nucleus] is linked to DNA [nucleus]

Also drawn, without a connecting line: THBD; HMGB1; RELA [nucleus]

Gene products (9): CHUK, IKBKB, IKBKG, NFKBIA, RELA, THBD, HMGB1, AGER, NFKB1

Diagram labels: Proteolytic cleavage; Cytosol; Nucleus; Inflammation
References:
- Gilmore TD (2006) Introduction to NF-kappaB: players, pathways, perspectives. Oncogene. PMID 17072321
- Li YH et al. (2012) The role of thrombomodulin lectin-like domain in inflammation. J Biomed Sci. PMID 22449172